N-acetylneuraminate degradation in Mitsuokella multacida DSM 20544

Class: Amino-sugar metabolism. Proteins placed by automatic annotation (unreviewed entries).

Sub-pathway: D-fructose 6-phosphate from N-acetylneuraminate
Step 5 of 5: glucosamine-6-phosphate deaminase (EC 3.5.99.6). Genes: nagB (MITSMUL_04066, C9KLI2)
  alpha-D-glucosamine 6-phosphate + H2O = beta-D-fructose 6-phosphate + NH4(+) [RHEA:12172]
